Gluconeogenesis in Jeotgalibacillus malaysiensis

Genome GCF_000818095.1 (Bacilli); 2 of 6 orthologous groups present.

- PckA, Phosphoenolpyruvate carboxykinase, ATP-dependent (COG1866; EC 4.1.1.49): JMA_RS12380 (WP_039810567.1, 530 aa)
  oxaloacetate + ATP = phosphoenolpyruvate + ADP + CO2
- SuhB, Archaeal fructose-1,6-bisphosphatase (COG0483; EC 3.1.3.11): JMA_RS07600 (WP_039808623.1, 264 aa)
  beta-D-fructose 1,6-bisphosphate + H2O = beta-D-fructose 6-phosphate + phosphate
Not found in this genome: PpsA (COG0574), PckG (COG1274), Fbp (COG0158), FbpC (COG3855)
